Path2Models BMID000000141629: Pyruvate metabolism
Organism: Ralstonia solanacearum PSI07
47 reactions and 87 genes.
The model assigns no subsystems; reactions are grouped by the KEGG pathway of their KEGG reaction, so a group may be only a fragment of its pathway. Arrows are two-way because the pipeline did not curate directions.

1. Acetyl-CoA:acetyl-CoA C-acetyltransferase, EC 2.3.1.16, 2.3.1.9
   CoA + acetoacetyl-CoA(4-) <-> 2 acetyl-CoA(4-)  (intracellular)
   Genes: RPSI07_1725 or RPSI07_1730 or RPSI07_1804 or RPSI07_2825 or RPSI07_3138
   KEGG R00238

2. acetyl-CoA:enzyme N6-(dihydrolipoyl)lysine S-acetyltransferase, EC 2.3.1.12
   dihydrolipoylprotein + acetyl-CoA(4-) <-> CoA + [Dihydrolipoyllysine-residue acetyltransferase] S-acetyldihydrolipoyllysine  (intracellular)
   Genes: RPSI07_1691 or RPSI07_1839 or RPSI07_1690 or RPSI07_1693 or RPSI07_1837 or RPSI07_1838 or RPSI07_2094
   KEGG R02569

3. R03270, EC 1.2.4.1
   H(+) + [Dihydrolipoyllysine-residue acetyltransferase] S-acetyldihydrolipoyllysine + Thiamine diphosphate <-> 2-Hydroxyethyl-ThPP + Enzyme N6-(lipoyl)lysine  (intracellular)
   Genes: RPSI07_1690 or RPSI07_1837 or RPSI07_1838 or RPSI07_1691 or RPSI07_1693 or RPSI07_1839 or RPSI07_2094
   KEGG R03270

4. pyruvate:thiamin diphosphate acetaldehydetransferase (decarboxylating), EC 1.2.4.1, 2.2.1.6, 4.1.1.1
   H(+) + H(+) + pyruvate + Thiamine diphosphate <-> CO(2) + 2-Hydroxyethyl-ThPP  (intracellular)
   Genes: RPSI07_1690 or RPSI07_1837 or RPSI07_1838 or RPSI07_1351 or RPSI07_1352 or RPSI07_2013 or RPSI07_1691 or RPSI07_1693 or RPSI07_1839 or RPSI07_2094 or MetaCyc_GJJ9_1707_MONOMER or MetaCyc_GJJ9_1858_MONOMER
   KEGG R00014

5. GTP:oxaloacetate carboxy-lyase (adding GTP;phosphoenolpyruvate-forming), EC 4.1.1.32
   H(+) + oxaloacetate + GTP <-> CO(2) + GDP(2-) + phosphoenolpyruvate  (intracellular)
   Genes: RPSI07_3363 or RPSI07_1114 or MetaCyc_GJJ9_3402_MONOMER
   KEGG R00431

6. ITP:oxaloacetate carboxy-lyase (adding ITP; phosphoenolpyruvate-forming), EC 4.1.1.32, 4.1.1.49
   H(+) + CO(2) + phosphoenolpyruvate + IDP <-> ITP(3-) + oxaloacetate  (intracellular)
   Genes: RPSI07_3363 or RPSI07_1114
   KEGG R00726

7. (S)-malate:NAD+ oxidoreductase, EC 1.1.1.299, 1.1.1.37, 1.1.1.38
   H(+) + NADH(2-) + oxaloacetate <-> NAD(+) + (S)-malate  (intracellular)
   Genes: RPSI07_1431 or MetaCyc_GJJ9_1444_MONOMER
   KEGG R00342

8. (S)-malate hydro-lyase (fumarate-forming), EC 4.2.1.2
   H2O + fumarate(2-) <-> (S)-malate  (intracellular)
   Genes: RPSI07_1475 or RPSI07_mp1318 or MetaCyc_GJJ9_1488_MONOMER or MetaCyc_GJJ9_4710_MONOMER
   KEGG R01082

9. (S)-Malate:NADP+ oxidoreductase(oxaloacetate-decarboxylating), EC 1.1.1.38, 1.1.1.39, 1.1.1.40, 4.1.1.3
   CO(2) + pyruvate + NADPH <-> NADP(+) + (S)-malate  (intracellular)
   Genes: RPSI07_0742 or RPSI07_1300 or RPSI07_1310 or RPSI07_1528 or MetaCyc_GJJ9_748_MONOMER or MetaCyc_GJJ9_1310_MONOMER or MetaCyc_GJJ9_1321_MONOMER or MetaCyc_GJJ9_1543_MONOMER
   KEGG R00216

10. (S)-Malate:(acceptor) oxidoreductase, EC 1.1.5.4, 1.1.99.16
   H(+) + FAD + (S)-malate <-> H(+) + FADH2 + oxaloacetate  (intracellular)
   Genes: RPSI07_mp0750
   KEGG R01257

11. phosphate:oxaloacetate carboxy-lyase (adding phosphate;phosphoenolpyruvate-forming), EC 4.1.1.31
   H(+) + oxaloacetate + phosphate <-> CO(2) + H2O + phosphoenolpyruvate  (intracellular)
   Genes: RPSI07_1114 or RPSI07_3363
   KEGG R00345

12. (S)-malate:NAD+ oxidoreductase (decarboxylating), EC 1.1.1.38, 1.1.1.39, 1.1.1.40, 4.1.1.3
   NAD(+) + (S)-malate <-> NADH(2-) + CO(2) + pyruvate  (intracellular)
   Genes: RPSI07_0742 or RPSI07_1300 or RPSI07_1310 or RPSI07_1528 or MetaCyc_GJJ9_1310_MONOMER
   KEGG R00214

13. pyruvate:ferredoxin 2-oxidoreductase (CoA-acetylating), EC 1.2.7.-, 1.2.7.1
   H(+) + CO(2) + reduced ferredoxin + acetyl-CoA(4-) <-> CoA + oxidized ferredoxin + pyruvate  (intracellular)
   Genes: RPSI07_1690 or RPSI07_1691 or RPSI07_1693 or RPSI07_1837 or RPSI07_1838 or RPSI07_1839 or RPSI07_2094
   KEGG R01196

14. ATP:pyruvate 2-O-phosphotransferase, EC 2.7.1.40
   pyruvate + ATP <-> H(+) + ADP + phosphoenolpyruvate  (intracellular)
   Genes: RPSI07_2781 or RPSI07_mp1425 or RPSI07_2166 or RPSI07_1940 or MetaCyc_GJJ9_2827_MONOMER or MetaCyc_GJJ9_4816_MONOMER
   KEGG R00200

15. ATP:pyruvate,water phosphotransferase, EC 2.7.9.2
   H2O + pyruvate + ATP <-> 2 H(+) + AMP + phosphoenolpyruvate + phosphate  (intracellular)
   Genes: RPSI07_1940 or RPSI07_2781 or RPSI07_mp1425 or MetaCyc_GJJ9_1965_MONOMER
   KEGG R00199

16. NTP:pyruvate O2-phosphotransferase, EC 2.7.1.40
   pyruvate + ribonucleoside triphosphate <-> ribonucleoside diphosphate + phosphoenolpyruvate  (intracellular)
   Genes: RPSI07_2781 or RPSI07_mp1425 or RPSI07_1940
   KEGG R02320

17. ATP:oxaloacetate carboxy-lyase (transphosphorylating;phosphoenolpyruvate-forming), EC 4.1.1.49
   CO(2) + ADP + phosphoenolpyruvate <-> ATP + oxaloacetate  (intracellular)
   Genes: RPSI07_1114 or RPSI07_3363
   KEGG R00341

18. (S)-Lactate:oxaloacetate oxidoreductase, EC 1.1.99.7
   pyruvate + (S)-malate <-> (S)-lactate + oxaloacetate  (intracellular)
   Genes: RPSI07_1301
   KEGG R01447

19. (S)-Lactate:ferricytochrome-c 2-oxidoreductase, EC 1.1.2.3
   2 H(+) + pyruvate + 2 ferrocytochrome c <-> (S)-lactate + 2 ferricytochrome c  (intracellular)
   Genes: RPSI07_1301
   KEGG R00196

20. (R)-Lactate:ferricytochrome-c 2-oxidoreductase, EC 1.1.2.4
   2 H(+) + pyruvate + 2 ferrocytochrome c <-> 2 ferricytochrome c + (R)-lactate  (intracellular)
   Genes: RPSI07_0851
   KEGG R00197

21. (R)-Lactate:NAD+ oxidoreductase, EC 1.1.1.28
   H(+) + NADH(2-) + pyruvate <-> (R)-lactate + NAD(+)  (intracellular)
   Genes: RPSI07_0354 or MetaCyc_GJJ9_350_MONOMER
   KEGG R00704

22. (R)-S-Lactoylglutathione hydrolase, EC 3.1.2.6
   H(+) + (R)-lactate + glutathione <-> (R)-S-lactoylglutathionate(1-) + H2O  (intracellular)
   Genes: RPSI07_1557 or MetaCyc_GJJ9_1571_MONOMER
   KEGG R01736

23. (R)-S-Lactoylglutathione methylglyoxal-lyase (isomerizing), EC 4.4.1.5
   methylglyoxal + glutathione <-> (R)-S-lactoylglutathionate(1-)  (intracellular)
   Genes: RPSI07_2844 or MetaCyc_GJJ9_2889_MONOMER
   KEGG R02530

24. (R)-Lactaldehyde:NAD+ 2-oxidoreductase, EC 1.2.1.21, 1.2.1.23
   H2O + NAD(+) + (R)-lactaldehyde <-> 2 H(+) + NADH(2-) + (R)-lactate  (intracellular)
   KEGG R01735

25. Acetaldehyde:NAD+ oxidoreductase, EC 1.17.1.4, 1.2.1.18, 1.2.1.19, 1.2.1.21, 1.2.1.22, 1.2.1.24, 1.2.1.28, 1.2.1.3, 1.2.1.31, 1.2.1.32, 1.2.1.36, 1.2.1.39, 1.2.1.41, 1.2.1.46, 1.2.1.47, 1.2.1.48, 1.2.1.5, 1.2.1.69, 1.2.1.8, 1.5.1.12
   H2O + acetaldehyde + NAD(+) <-> 2 H(+) + NADH(2-) + acetate  (intracellular)
   Genes: RPSI07_0359 or RPSI07_1122 or RPSI07_3212 or RPSI07_mp1691
   KEGG R00710

26. ATP:acetate phosphotransferase, EC 2.7.2.1, 2.7.2.15
   acetyl phosphate(2-) + ADP <-> acetate + ATP  (intracellular)
   Genes: RPSI07_mp1366 or MetaCyc_GJJ9_4758_MONOMER
   KEGG R00315

27. Acetyl-CoA:propanoate CoA-transferase, EC 2.8.3.1
   acetate + propionyl-CoA(4-) <-> acetyl-CoA(4-) + propionate  (intracellular)
   Genes: RPSI07_2897
   KEGG R00928

28. acetyl-CoA:3-methyl-2-oxobutanoate C-acetyltransferase (thioester-hydrolysing, carboxymethyl-forming), EC 2.3.3.13, 4.1.3.12
   H2O + acetyl-CoA(4-) + 3-methyl-2-oxobutanoate <-> H(+) + CoA + (2S)-2-isopropylmalate(2-)  (intracellular)
   Genes: RPSI07_1358 or RPSI07_mp0300 or MetaCyc_GJJ9_1370_MONOMER or MetaCyc_GJJ9_3711_MONOMER
   KEGG R01213

29. acetyl-CoA:phosphate acetyltransferase, EC 2.3.1.8
   CoA + acetyl phosphate(2-) <-> acetyl-CoA(4-) + phosphate  (intracellular)
   Genes: RPSI07_mp1365 or MetaCyc_GJJ9_4757_MONOMER
   KEGG R00230

30. acetyl-CoA:glyoxylate C-acetyltransferase (thioester-hydrolysing, carboxymethyl-forming), EC 2.3.3.9, 4.1.3.2
   H2O + acetyl-CoA(4-) + glyoxylate <-> H(+) + CoA + (S)-malate  (intracellular)
   Genes: RPSI07_2003 or MetaCyc_GJJ9_2028_MONOMER
   KEGG R00472

31. (S)-malate:NADP+ oxidoreductase, EC 1.1.1.299, 1.1.1.82
   H(+) + oxaloacetate + NADPH <-> NADP(+) + (S)-malate  (intracellular)
   Genes: RPSI07_1431
   KEGG R00343

32. Acetaldehyde:NADP+ oxidoreductase, EC 1.2.1.3, 1.2.1.4, 1.2.1.5
   H2O + NADP(+) + acetaldehyde <-> 2 H(+) + acetate + NADPH  (intracellular)
   Genes: RPSI07_0359 or RPSI07_1122 or RPSI07_3212 or RPSI07_mp1691 or MetaCyc_GJJ9_4176_MONOMER
   KEGG R00711

33. ATP:acetate adenylyltransferase, EC 6.2.1.1
   H(+) + acetate + ATP <-> diphosphate(3-) + acetyl AMP  (intracellular)
   Genes: RPSI07_1478 or RPSI07_mp0528 or RPSI07_mp1301
   KEGG R00316

34. acetyl adenylate:CoA acetyltransferase, EC 6.2.1.1
   H(+) + AMP + acetyl-CoA(4-) <-> CoA + acetyl AMP  (intracellular)
   Genes: RPSI07_1478 or RPSI07_mp0528 or RPSI07_mp1301
   KEGG R00236

35. diphosphate:acetate phosphotransferase, EC 2.7.2.12
   acetyl phosphate(2-) + phosphate <-> diphosphate(3-) + acetate  (intracellular)
   Genes: RPSI07_mp1366
   KEGG R00320

36. Acetyl phosphate phosphohydrolase, EC 3.6.1.7
   H2O + acetyl phosphate(2-) <-> H(+) + acetate + phosphate  (intracellular)
   Genes: RPSI07_0070 or RPSI07_3192
   KEGG R00317

37. Acetate:CoA ligase (ADP-forming), EC 6.2.1.13
   CoA + acetate + ATP <-> acetyl-CoA(4-) + ADP + phosphate  (intracellular)
   Genes: RPSI07_1478 or RPSI07_mp0528 or RPSI07_mp1301
   KEGG R00229

38. Acetyl-CoA:carbon-dioxide ligase (ADP-forming), EC 6.4.1.2
   H(+) + malonyl-CoA(5-) + ADP + phosphate <-> acetyl-CoA(4-) + ATP + bicarbonate  (intracellular)
   Genes: RPSI07_0722 or RPSI07_0723 or RPSI07_1449 or RPSI07_2208 or RPSI07_mp0637 or RPSI07_mp0638
   KEGG R00742

39. Pyruvate:carbon-dioxide ligase (ADP-forming), EC 6.4.1.1
   pyruvate + ATP + bicarbonate <-> H(+) + oxaloacetate + ADP + phosphate  (intracellular)
   Genes: MetaCyc_GJJ9_729_MONOMER
   KEGG R00344

40. oxaloacetate carboxy-lyase (pyruvate-forming), EC 1.1.1.38, 1.1.1.40, 4.1.1.-, 4.1.1.3
   H(+) + oxaloacetate <-> CO(2) + pyruvate  (intracellular)
   Genes: MetaCyc_GJJ9_4808_MONOMER
   KEGG R00217, R00219

41. (S)-Lactate:NAD+ oxidoreductase, EC 1.1.1.27
   H(+) + NADH(2-) + pyruvate <-> (S)-lactate + NAD(+)  (intracellular)
   Genes: RPSI07_1301
   KEGG R00703

42. (S)-lactaldehyde:NAD+ oxidoreductase, EC 1.2.1.-, 1.2.1.21, 1.2.1.22
   H2O + (S)-lactaldehyde + NAD(+) <-> 2 H(+) + NADH(2-) + (S)-lactate  (intracellular)
   KEGG R01446

43. enzyme N6-(dihydrolipoyl)lysine:NAD+ oxidoreductase, EC 1.8.1.4
   H(+) + NADH(2-) + Enzyme N6-(lipoyl)lysine <-> dihydrolipoylprotein + NAD(+)  (intracellular)
   Genes: RPSI07_1693 or RPSI07_2094 or RPSI07_2095 or RPSI07_2096 or RPSI07_1690 or RPSI07_1691 or RPSI07_1837 or RPSI07_1838 or RPSI07_1839
   KEGG R07618

44. (R)-Lactaldehyde:NAD+ oxidoreductase, EC 1.1.1.21, 1.1.1.78, 1.1.1.79
   H(+) + NADH(2-) + methylglyoxal <-> NAD(+) + (R)-lactaldehyde  (intracellular)
   Genes: RPSI07_3152 or RPSI07_mp1041
   KEGG R02527

45. acetaldehyde:NAD+ oxidoreductase (CoA-acetylating), EC 1.2.1.10
   H(+) + NADH(2-) + acetyl-CoA(4-) <-> CoA + acetaldehyde + NAD(+)  (intracellular)
   KEGG R00228

46. Acetyl-CoA:formate C-acetyltransferase, EC 1.97.1.4, 2.3.1.54
   CoA + pyruvate <-> acetyl-CoA(4-) + formate  (intracellular)
   Genes: RPSI07_1690 or RPSI07_1691 or RPSI07_1693 or RPSI07_1837 or RPSI07_1838 or RPSI07_1839 or RPSI07_2094
   KEGG R00212

47. Succinate:ubiquinone oxidoreductase, EC 1.3.5.1
   succinate(2-) + Ubiquinone <-> Ubiquinol + fumarate(2-)  (intracellular)
   Genes: RPSI07_1433 or RPSI07_1434 or RPSI07_1435 or RPSI07_1436
   KEGG R02164

Genes: RPSI07_0359, RPSI07_1122, RPSI07_3212, RPSI07_mp1691, RPSI07_1690, RPSI07_1837, RPSI07_1838, RPSI07_1351, RPSI07_1352, RPSI07_2013, RPSI07_1691, RPSI07_1693, RPSI07_1839, RPSI07_2094, MetaCyc_GJJ9_1707_MONOMER, MetaCyc_GJJ9_1858_MONOMER, RPSI07_2781, RPSI07_mp1425, RPSI07_2166, RPSI07_1940, MetaCyc_GJJ9_2827_MONOMER, MetaCyc_GJJ9_4816_MONOMER, RPSI07_2095, RPSI07_2096, RPSI07_3363, RPSI07_1114, MetaCyc_GJJ9_3402_MONOMER, RPSI07_1475, RPSI07_mp1318, MetaCyc_GJJ9_1488_MONOMER, MetaCyc_GJJ9_4710_MONOMER, RPSI07_1431, MetaCyc_GJJ9_1444_MONOMER, RPSI07_1725, RPSI07_1730, RPSI07_1804, RPSI07_2825, RPSI07_3138, RPSI07_1358, RPSI07_mp0300, MetaCyc_GJJ9_1370_MONOMER, MetaCyc_GJJ9_3711_MONOMER, RPSI07_mp1365, MetaCyc_GJJ9_4757_MONOMER, RPSI07_mp1366, MetaCyc_GJJ9_4758_MONOMER, MetaCyc_GJJ9_1965_MONOMER, RPSI07_2844, MetaCyc_GJJ9_2889_MONOMER, RPSI07_0354, MetaCyc_GJJ9_350_MONOMER, RPSI07_0851, RPSI07_1557, MetaCyc_GJJ9_1571_MONOMER, RPSI07_0742, RPSI07_1300, RPSI07_1310, RPSI07_1528, MetaCyc_GJJ9_748_MONOMER, MetaCyc_GJJ9_1310_MONOMER, MetaCyc_GJJ9_1321_MONOMER, MetaCyc_GJJ9_1543_MONOMER, RPSI07_mp0750, RPSI07_2003, MetaCyc_GJJ9_2028_MONOMER, RPSI07_1301, RPSI07_1478, RPSI07_mp0528, RPSI07_mp1301, RPSI07_2897, MetaCyc_GJJ9_4176_MONOMER, RPSI07_0722, RPSI07_0723, RPSI07_1449, RPSI07_2208, RPSI07_mp0637, RPSI07_mp0638, RPSI07_3152, RPSI07_mp1041, RPSI07_0070, RPSI07_3192, RPSI07_1433, RPSI07_1434, RPSI07_1435, RPSI07_1436, MetaCyc_GJJ9_729_MONOMER, MetaCyc_GJJ9_4808_MONOMER